Organism: Trichoderma simmonsii. Proteins placed by automatic annotation (unreviewed entries).

Other members. Genes: H0G86_005575 (A0A8G0L9T6), H0G86_009707 (A0A8G0LI30), H0G86_003135 (A0A8G0PE49)

Pathway: protein sumoylation (protein modification) in Trichoderma simmonsii.
